A KEGG organism pathway
Organism: Thalassolituus oleivorans MIL-1 (Prokaryotes > Bacteria > other Gammaproteobacteria > Thalassolituus)
Derived from the reference map by orthology, which does not show that the pathway is active here.

Reaction sequence 1
(1) D-Glucose 1-phosphate => dTDP-glucose. dTTP + D-Glucose 1-phosphate <=> Diphosphate + dTDP-glucose (R02328, EC 2.7.7.24). Catalysed by glucose-1-phosphate thymidylyltransferase: TOL_2541.
(2) dTDP-glucose => dTDP-4-oxo-6-deoxy-D-glucose. dTDP-glucose <=> dTDP-4-oxo-6-deoxy-D-glucose + H2O (R06513, EC 4.2.1.46). Catalysed by dTDP-glucose 4,6-dehydratase: TOL_2542.
(3) dTDP-4-oxo-6-deoxy-D-glucose <=> dTDP-4-dehydro-beta-L-rhamnose (R06514, EC 5.1.3.13). Catalysed by dTDP-4-dehydrorhamnose 3,5-epimerase: TOL_2540.
(4) dTDP-4-dehydro-beta-L-rhamnose => dTDP-L-rhamnose. dTDP-L-rhamnose + NADP+ <=> dTDP-4-dehydro-beta-L-rhamnose + NADPH + H+ (R02777, EC 1.1.1.133). Catalysed by dTDP-4-dehydrorhamnose reductase: TOL_0677, TOL_2539.

Compounds on the reference map, across all species
D-Glucose 1-phosphate; dTDP-4-dehydro-beta-L-rhamnose; dTDP-glucose; dTDP-6-deoxy-beta-L-talose; dTDP-L-rhamnose; dTDP-4-amino-4,6-dideoxy-D-glucose; dTDP-D-glucuronate; dTDP-3,4-dioxo-2,6-dideoxy-D-glucose; dTDP-D-fucose; dTDP-4-dimethylamino-4,6-dideoxy-5-C-methyl-D-allose; dTDP-4-oxo-5-C-methyl-L-rhamnose; dTDP-4-amino-4,6-dideoxy-5-C-methyl-D-allose; dTDP-4-oxo-6-deoxy-D-glucose; dTDP-3-oxo-6-deoxy-D-glucose; dTDP-3-oxo-4,6-dideoxy-D-glucose; dTDP-3-amino-3,4,6-trideoxy-D-glucose; dTDP-D-desosamine; dTDP-6-deoxy-D-allose; dTDP-3-methyl-4-oxo-2,6-dideoxy-L-allose; dTDP-L-mycarose; Maltol; dTDP-L-megosamine; dTDP-L-olivose; dTDP-L-oleandrose; dTDP-4-oxo-2,6-dideoxy-D-glucose; dTDP-3-amino-3,6-dideoxy-D-glucose; dTDP-4-oxo-6-deoxy-D-allose; dTDP-4-oxo-2,6-dideoxy-L-mannose; dTDP-4-oxo-2,6-dideoxy-D-allose; dTDP-D-mycaminose; dTDP-3-amino-2,3,6-trideoxy-4-keto-D-glucose; dTDP-5-dimethyl-L-lyxose; dTDP-3-oxo-2,6-dideoxy-D-glucose; dTDP-2,6-dideoxy-D-kanosamine; dTDP-D-angolosamine; dTDP-4-oxo-2,3,6-trideoxy-D-glucose; dTDP-4-amino-2,3,4,6-tetradeoxy-D-glucose; dTDP-D-forosamine; dTDP-3-methyl-4-oxo-2,6-dideoxy-D-glucose; dTDP-3-amino-3,6-dideoxy-alpha-D-galactopyranose; dTDP-3-dimethylamino-3,6-dideoxy-alpha-D-galactopyranose; dTDP-3-dehydro-6-deoxy-alpha-D-galactopyranose; dTDP-3-acetamido-3,6-dideoxy-alpha-D-galactopyranose; dTDP-alpha-D-fucofuranose; dTDP-3-O-methyl-4-oxo-2,6-dideoxy-L-mannose; dTDP-3-N,N-dimethylamino-2,3,6-trideoxy-4-keto-D-glucose; dTDP-3-N,N-dimethylamino-4-oxo-2,3,6-trideoxy-L-allose; dTDP-4-hydroxyamino-4,6-dideoxy-alpha-D-glucose; dTDP-4-deoxy-4-thio-alpha-D-digitoxose; dTDP-3-O-methyl-beta-L-rhamnose; dTDP-4-oxo-alpha-D-xylose; dTDP-4-oxo-2-deoxy-alpha-D-pentos-2-ene; dTDP-4-oxo-2-deoxy-beta-L-xylose; dTDP-4-amino-2,4-dideoxy-beta-L-xylose; dTDP-4-methylamino-2,4-dideoxy-beta-L-xylose; dTDP-4-ethylamino-3-O-methyl-2,4-dideoxy-L-threo-pentopyranose; dTDP-3-methyl-4-oxo-alpha-D-ribopyranose; dTDP-madurosamine

The pathway described above: Polyketide sugar unit biosynthesis - Thalassolituus oleivorans MIL-1
KEGG pathway tol00523
Class: Metabolism > Metabolism of terpenoids and polyketides

Modules complete in this genome
- dTDP-L-Rha biosynthesis, Glc-1P => dTDP-L-Rha (M00793)

Related pathways
- Novobiocin biosynthesis; Amino sugar and nucleotide sugar metabolism; Streptomycin biosynthesis
